Organism: Aquilegia oxysepala
Source: MapMan bin assignment (PLAZA 5.0)

Genes assigned to this bin (1):
- Aqoxy7G03346

MapMan bin: Protein homeostasis > autophagy > initiation complex > multifunctional scaffold component ATG11
Identifier: 19.3.1.3
Parent bin: Protein homeostasis > autophagy > initiation complex
